AGORA2 Lachnospiraceae nov ERR2221181: Starch and sucrose metabolism
Organism: Lachnospiraceae nov ERR2221181
10 reactions and 10 genes.
Reactions are grouped by the subsystem they have in other AGORA2 strains.

reaction | equation | compartment | EC | gene rule | PMID
Amylomaltase (maltotriose) | Maltose + maltotriose -> D-glucose + Maltotetraose | cytoplasm | 2.4.1.25 | ERR2221181.contigs.RAST.CDS.1574 or ERR2221181.contigs.RAST.CDS.2103 | -
beta-glucosidase (methyl-alpha-D-glucoside) | H2O + alpha-Methyl-D-glucoside <-> D-glucose + methanol | cytoplasm | 3.2.1.21 | ERR2221181.contigs.RAST.CDS.699 or ERR2221181.contigs.RAST.CDS.2175 | -
beta-glucosidase | H2O + beta-Methylglucoside <-> D-glucose + methanol | cytoplasm | 3.2.1.21 | ERR2221181.contigs.RAST.CDS.699 or ERR2221181.contigs.RAST.CDS.2175 | -
Amylomaltase (maltotetraose) | Maltose + Maltotetraose -> D-glucose + maltopentaose | cytoplasm | 2.4.1.25 | ERR2221181.contigs.RAST.CDS.1574 or ERR2221181.contigs.RAST.CDS.2103 | -
Amylomaltase (maltopentaose) | Maltose + maltopentaose -> D-glucose + Maltohexaose | cytoplasm | 2.4.1.25 | ERR2221181.contigs.RAST.CDS.2103 or ERR2221181.contigs.RAST.CDS.1574 | -
Amylomaltase (maltohexaose) | Maltose + Maltohexaose -> D-glucose + maltoheptaose | cytoplasm | 2.4.1.25 | ERR2221181.contigs.RAST.CDS.2103 or ERR2221181.contigs.RAST.CDS.1574 | -
1,4-beta-D-Glucan glucohydrolase | cellobiose + H2O -> 2 D-glucose | cytoplasm | 3.2.1.21 | ERR2221181.contigs.RAST.CDS.2175 or ERR2221181.contigs.RAST.CDS.699 | -
glycogen synthase (ADPGlc) | ADP alpha-D-glucoside(2-) -> ADP + Glycogen + H+ | cytoplasm | 2.4.1.21 | ERR2221181.contigs.RAST.CDS.2691 or ERR2221181.contigs.RAST.CDS.1594 or ERR2221181.contigs.RAST.CDS.57 | -
glycogen phosphorylase | Glycogen + phosphate -> D-Glucose 1-phosphate | cytoplasm | - | ERR2221181.contigs.RAST.CDS.1171 or ERR2221181.contigs.RAST.CDS.1630 | -
maltose O-acetyltransferase | Acetyl-CoA + Maltose <-> Acetyl-maltose + CoA | cytoplasm | 2.3.1.79 | ERR2221181.contigs.RAST.CDS.423 | -